One subsystem of AGORA2 Dechlorosoma suillum PS, a genome-scale metabolic model of Dechlorosoma suillum PS, version 2.01: 4 reactions and 3 genes.

reaction | equation | compartment | EC | gene rule | PMID
Aminobutyraldehyde Dehydrogenase | 4-Aminobutanal + Water + Nicotinamide adenine dinucleotide -> 4-Aminobutanoate + 2 proton + Nicotinamide adenine dinucleotide - reduced | cytosol | 1.2.1.-, 1.2.1.19, 1.2.1.3 | DSUI_RS07140 or DSUI_RS00525 | -
4-Aminobutyraldehyde:nad[c]+ oxidoreductase | 4-Aminobutanal + Water + Nicotinamide adenine dinucleotide phosphate <-> 4-Aminobutanoate + 2 proton + Nicotinamide adenine dinucleotide phosphate - reduced | cytosol | 1.2.1.3 | DSUI_RS07140 or DSUI_RS00525 | -
Aspartate 1-Decarboxylase | L-aspartate + proton -> beta-alanine + Carbon dioxide | cytosol | 4.1.1.11, 4.1.1.15 | DSUI_RS07165 | -
Beta-Aminopropion Aldehyde:NAD+ Oxidoreductase | beta-Aminopropion aldehyde + Water + Nicotinamide adenine dinucleotide -> beta-alanine + 2 proton + Nicotinamide adenine dinucleotide - reduced | cytosol | - | DSUI_RS00525 or DSUI_RS07140 | -

Subsystem: Beta-alanine metabolism